Cofactor and Prosthetic Group Biosynthesis in Sedimenticola selenatireducens DSM 17993
Subsystem of EMBL GEMs Sedimenticola selenatireducens DSM 17993, a genome-scale metabolic model of Sedimenticola selenatireducens DSM 17993. It holds 144 reactions and 137 genes.
The model file names no subsystems; reactions are grouped by the subsystem or pathway that their identifiers have in BiGG, VMH, KEGG or MetaCyc, so a group may be only a fragment of its pathway.

1. 4-amino-4-deoxychorismate synthase, EC 2.6.1.85
   Chorismate + L-Glutamine → 4-amino-4-deoxychorismate + L-Glutamate  (cytosol)
   Genes: WP_029132998.1 and WP_037374678.1

2. 4-aminobenzoate synthase, EC 4.1.3.38
   4-amino-4-deoxychorismate → 4-Aminobenzoate + H+ + Pyruvate  (cytosol)
   Genes: WP_029134631.1 or WP_029134632.1

3. Dihydropteroate synthase, EC 2.5.1.15
   4-Aminobenzoate + 6-hydroxymethyl-dihydropterin pyrophosphate → Dihydropteroate + Diphosphate  (cytosol)
   Genes: WP_084610333.1

4. Dihydrofolate synthase, EC 6.3.2.17
   ATP + Dihydropteroate + L-Glutamate → ADP + 7,8-Dihydrofolate + H+ + Phosphate  (cytosol)
   Genes: WP_029132631.1

5. Dihydrofolate reductase, EC 1.5.1.3
   7,8-Dihydrofolate + H+ + NADPH ⇌ NADP+ + 5,6,7,8-Tetrahydrofolate  (cytosol)
   Genes: WP_029134734.1

6. 1-deoxy-D-xylulose 5-phosphate synthase, EC 2.2.1.7
   Glyceraldehyde 3-phosphate + H+ + Pyruvate → CO2 + 1-deoxy-D-xylulose 5-phosphate  (cytosol)
   Genes: WP_029132059.1

7. 1-deoxy-D-xylulose reductoisomerase, EC 1.1.1.267
   1-deoxy-D-xylulose 5-phosphate + H+ + NADPH → 2-C-methyl-D-erythritol 4-phosphate + NADP+  (cytosol)
   Genes: WP_029133038.1

8. 2-C-methyl-D-erythritol 4-phosphate cytidylyltransferase, EC 2.7.7.60
   2-C-methyl-D-erythritol 4-phosphate + CTP + H+ → 4-(cytidine 5'-diphospho)-2-C-methyl-D-erythritol + Diphosphate  (cytosol)
   Genes: WP_051302769.1

9. 4-(cytidine 5'-diphospho)-2-C-methyl-D-erythritol kinase, EC 2.7.1.148
   4-(cytidine 5'-diphospho)-2-C-methyl-D-erythritol + ATP → 2-phospho-4-(cytidine 5'-diphospho)-2-C-methyl-D-erythritol + ADP + H+  (cytosol)
   Genes: WP_051302662.1

10. 2-C-methyl-D-erythritol 2,4-cyclodiphosphate synthase, EC 4.6.1.12
   2-phospho-4-(cytidine 5'-diphospho)-2-C-methyl-D-erythritol → 2-C-methyl-D-erythritol 2,4-cyclodiphosphate + CMP  (cytosol)
   Genes: WP_029135135.1

11. 2C-methyl-D-erythritol 2,4 cyclodiphosphate dehydratase
   2-C-methyl-D-erythritol 2,4-cyclodiphosphate + NADH → 1-hydroxy-2-methyl-2-(E)-butenyl 4-diphosphate + H2O + NAD+  (cytosol)
   Genes: WP_029132089.1

12. 1-hydroxy-2-methyl-2-(E)-butenyl 4-diphosphate reductase (dmpp), EC 1.17.1.2
   H+ + 1-hydroxy-2-methyl-2-(E)-butenyl 4-diphosphate + NADH → Dimethylallyl diphosphate + H2O + NAD+  (cytosol)
   Genes: WP_029131956.1 or WP_029133774.1

13. Dimethylallyltranstransferase, EC 2.5.1.1
   Dimethylallyl diphosphate + Isopentenyl diphosphate → Geranyl diphosphate + Diphosphate  (cytosol)
   Genes: WP_029131741.1

14. Geranyltranstransferase, EC 2.5.1.10
   Geranyl diphosphate + Isopentenyl diphosphate → Farnesyl diphosphate + Diphosphate  (cytosol)
   Genes: WP_029131741.1

15. Heme O synthase, EC 2.5.1.-
   Farnesyl diphosphate + H2O + Protoheme → Heme O + Diphosphate  (cytosol)
   Genes: WP_029133018.1 or WP_037374947.1

16. Octaprenyl pyrophosphate synthase, EC 2.5.1.90
   Farnesyl diphosphate + 5 Isopentenyl diphosphate → All-trans-Octaprenyl diphosphate + 5 Diphosphate  (cytosol)
   Genes: WP_029134264.1

17. 1,4-dihydroxy-2-naphthoate octaprenyltransferase
   1,4-Dihydroxy-2-naphthoate + All-trans-Octaprenyl diphosphate → 2-Demethylmenaquinone 8 + CO2 + H+ + Diphosphate  (cytosol)
   Genes: WP_029133190.1

18. S-adenosylmethione:2-demethylmenaquinone methyltransferase
   2-Demethylmenaquinone 8 + S-Adenosyl-L-methionine → S-Adenosyl-L-homocysteine + H+ + Menaquinone 8  (cytosol)
   Genes: WP_029132155.1 or WP_029133165.1

19. L-aspartate oxidase
   L-Aspartate + Menaquinone 8 → H+ + Iminoaspartate + Menaquinol 8  (cytosol)
   Genes: WP_029132514.1

20. Quinolinate synthase, EC 2.5.1.72
   Dihydroxyacetone phosphate + Iminoaspartate → 2 H2O + Phosphate + Quinolinate  (cytosol)
   Genes: WP_029133937.1

21. Nicotinate-nucleotide diphosphorylase (carboxylating), EC 2.4.2.19
   2 H+ + 5-Phospho-alpha-D-ribose 1-diphosphate + Quinolinate → CO2 + Nicotinate D-ribonucleotide + Diphosphate  (cytosol)
   Genes: WP_051302461.1

22. 1,4-dihydroxy-2-naphthoate octaprenyltransferase, EC 2.5.1.74
   1,4-Dihydroxy-2-naphthoate + H+ + All-trans-Octaprenyl diphosphate → 2-Demethylmenaquinol 8 + CO2 + Diphosphate  (cytosol)
   Genes: WP_029133190.1

23. S-adenosylmethione:2-demthylmenaquinole methyltransferase (menaquinone 8), EC 2.1.1.163
   2-Demethylmenaquinol 8 + S-Adenosyl-L-methionine → S-Adenosyl-L-homocysteine + H+ + Menaquinol 8  (cytosol)
   Genes: WP_029132155.1

24. Hydroxybenzoate octaprenyltransferase, EC 2.5.1.39
   4-Hydroxybenzoate + All-trans-Octaprenyl diphosphate → 3-Octaprenyl-4-hydroxybenzoate + Diphosphate  (cytosol)
   Genes: WP_029133094.1

25. Octaprenyl-hydroxybenzoate decarboxylase, EC 4.1.1.98
   3-Octaprenyl-4-hydroxybenzoate + H+ → 2-Octaprenylphenol + CO2  (cytosol)
   Genes: WP_029134823.1

26. 2-Octaprenylphenol hydroxylase
   2-Octaprenylphenol + 0.5 O2 → 2-Octaprenyl-6-hydroxyphenol  (cytosol)
   Genes: WP_029132156.1

27. Undecaprenyl diphosphate synthase, EC 2.5.1, 2.5.1.31, 2.5.1.
   Farnesyl diphosphate + 8 Isopentenyl diphosphate → 8 Diphosphate + Undecaprenyl diphosphate  (cytosol)
   Genes: WP_051301989.1

28. Isopentenyl-diphosphate D-isomerase, EC 5.3.3.2
   Isopentenyl diphosphate ⇌ Dimethylallyl diphosphate  (cytosol)
   Genes: WP_029132980.1

29. 1-hydroxy-2-methyl-2-(E)-butenyl 4-diphosphate reductase (ipdp), EC 1.17.1.2
   H+ + 1-hydroxy-2-methyl-2-(E)-butenyl 4-diphosphate + NADH → H2O + Isopentenyl diphosphate + NAD+  (cytosol)
   Genes: WP_029131956.1 or WP_029133774.1

30. Pyridoxine 5'-phosphate synthase
   1-deoxy-D-xylulose 5-phosphate + NAD+ + O-Phospho-4-hydroxy-L-threonine → CO2 + H+ + 2 H2O + NADH + Pyridoxine 5'-phosphate + Phosphate  (cytosol)
   Genes: WP_029132527.1 and WP_037376022.1

31. Pyridoxine 5'-phosphate oxidase, EC 1.4.3.5
   O2 + Pyridoxine 5'-phosphate → Hydrogen peroxide + Pyridoxal 5'-phosphate  (cytosol)
   Genes: WP_037375732.1

32. D-alanine transaminase
   D-Alanine + Pyridoxal 5'-phosphate → Pyridoxamine 5'-phosphate + Pyruvate  (cytosol)
   Genes: WP_029131711.1

33. Pyridoxamine 5'-phosphate oxidase, EC 1.4.3.5
   H2O + O2 + Pyridoxamine 5'-phosphate → Hydrogen peroxide + Ammonium + Pyridoxal 5'-phosphate  (cytosol)
   Genes: WP_037375732.1

34. Alanine transaminase
   L-Alanine + Pyridoxal 5'-phosphate → Pyridoxamine 5'-phosphate + Pyruvate  (cytosol)
   Genes: WP_029131711.1

35. Thiazole phosphate synthesis
   ATP + L-Cysteine + 1-deoxy-D-xylulose 5-phosphate + L-Tyrosine → 4-Methyl-5-(2-phosphoethyl)-thiazole + L-Alanine + AMP + CO2 + H+ + H2O + Diphosphate + 4-Hydroxy-benzyl alcohol  (cytosol)
   Genes: WP_029131718.1

36. Thiamine-phosphate diphosphorylase, EC 2.5.1.3
   2-Methyl-4-amino-5-hydroxymethylpyrimidine diphosphate + 4-Methyl-5-(2-phosphoethyl)-thiazole + H+ → Diphosphate + Thiamin monophosphate  (cytosol)
   Genes: WP_029133243.1

37. Thiamine-phosphate kinase, EC 2.7.4.16
   ATP + Thiamin monophosphate → ADP + Thiamine diphosphate  (cytosol)
   Genes: WP_029131718.1

38. Thiamin pyrophosphatase, EC 3.6.1.15
   H2O + Thiamine diphosphate → H+ + Phosphate + Thiamin monophosphate  (cytosol)
   Genes: WP_029132411.1

39. Thiazole phosphate synthesis
   ATP + Dehydroglycine + 1-deoxy-D-xylulose 5-phosphate + H+ + IscS with bound sulfur + NADPH → 4-Methyl-5-(2-phosphoethyl)-thiazole + AMP + CO2 + 2 H2O + IscS sulfur acceptor protein + NADP+ + Diphosphate  (cytosol)

40. ISC Cysteine desulfuration
   L-Cysteine + IscS sulfur acceptor protein → L-Alanine + IscS with bound sulfur  (cytosol)
   Genes: WP_029131828.1 or WP_029133898.1

41. ISC [2Fe-2S] regeneration
   [2Fe-1S] desulfurated iron-sulfur cluster + IscS with bound sulfur + IscU scaffold protein → 4 H+ + IscS sulfur acceptor protein + IscU with bound [2Fe-2S] cluster  (cytosol)
   Genes: WP_029133897.1 and WP_029133898.1

42. ISC [2Fe-2S] Synthesis II
   FADH2 + 2 Fe2+ + 2 IscS with bound sulfur + IscU with bound [2Fe-2S] cluster → FAD + 6 H+ + 2 IscS sulfur acceptor protein + IscU with two bound [2Fe-2S] clusters  (cytosol)

43. ISC [4Fe-4S] Reduction
   FADH2 + 2 H+ + IscU with two bound [2Fe-2S] clusters → FAD + IscU with bound [4Fe-4S] cluster  (cytosol)
   Genes: WP_029133897.1

44. ISC [4Fe-4S] Transfer
   4 H+ + IscU with bound [4Fe-4S] cluster → [4Fe-4S] iron-sulfur cluster + IscU scaffold protein  (cytosol)
   Genes: WP_029133896.1 and WP_029133897.1

45. Lipoate synthase
   [4Fe-4S] iron-sulfur cluster + 2 S-Adenosyl-L-methionine + H+ + NAD+ + Octanoate (protein bound) → [2Fe-2S] iron-sulfur cluster + 2 5'-Deoxyadenosine + 2 Fe2+ + Lipoate (protein bound) + 2 L-Methionine + NADH  (cytosol)
   Genes: WP_037374831.1

46. Biotin synthase
   [2Fe-2S] iron-sulfur cluster + S-Adenosyl-L-methionine + Dethiobiotin → [2Fe-1S] desulfurated iron-sulfur cluster + Biotin + 5'-Deoxyadenosine + H+ + L-Methionine  (cytosol)
   Genes: WP_051302109.1

47. Biotin synthase, EC 2.8.1.6
   Dethiobiotin + 2 Sulfur ⇌ Biotin + Hydrogen sulfide  (cytosol)

48. 5'-deoxyadenosine nuclosidase
   5'-Deoxyadenosine + H2O → 5'-deoxyribose + Adenine  (cytosol)

49. Ferrochelatase, EC 4.99.1.1
   Fe2+ + Protoporphyrin → 2 H+ + Protoheme  (cytosol)
   Genes: WP_037375214.1

50. Sirohydrochlorin ferrochelatase, EC 4.99.1.4
   Fe2+ + Sirohydrochlorin → 3 H+ + Siroheme  (cytosol)
   Genes: WP_029135146.1

51. ISC [2Fe-2S] Transfer
   4 H+ + IscU with bound [2Fe-2S] cluster → [2Fe-2S] iron-sulfur cluster + IscU scaffold protein  (cytosol)
   Genes: WP_029133896.1 and WP_029133897.1

52. MoaD sulfuration (nadh, assumed)
   IscS with bound sulfur + MoaD Protein with bound AMP + NADH → AMP + IscS sulfur acceptor protein + MoaD Protein with thiocarboxylate + NAD+  (cytosol)
   Genes: WP_029133898.1 and WP_029134715.1

53. Molybdopterin synthase
   Cyclic pyranopterin monophosphate + Cu2+ + 2 MoaD Protein with thiocarboxylate → 5 H+ + 2 MoaD Protein with carboxylate + Molybdopterin  (cytosol)
   Genes: WP_029134715.1 and WP_029134716.1

54. Molybdopterin synthase sulfurylase
   ATP + H+ + MoaD Protein with carboxylate → MoaD Protein with bound AMP + Diphosphate  (cytosol)
   Genes: WP_029134773.1

55. Molybdopterin adenylyltransferase, EC 2.7.7.75
   ATP + H+ + Molybdopterin → Adenylated molybdopterin + Diphosphate  (cytosol)
   Genes: WP_029134713.1

56. Bis-molybdenum cofactor synthase
   Molybdenum cofactor + Adenylated molybdopterin → AMP + Bis-molybdenum cofactor + Cu2+  (cytosol)
   Genes: WP_029132929.1

57. Bis-molybdopterin guanine dinucleotide synthase (single GDP)
   Bis-molybdenum cofactor + GTP + H+ → Bis-molybdopterin mono-guanine dinucleotide + Diphosphate  (cytosol)
   Genes: WP_029134233.1 or WP_051302140.1 or WP_051302456.1 or (WP_029134233.1 and WP_084610329.1)

58. Bis-molybdopterin guanine dinucleotide synthase
   Bis-molybdopterin mono-guanine dinucleotide + GTP + H+ → Bis-molybdopterin guanine dinucleotide + Diphosphate  (cytosol)
   Genes: WP_029134233.1 or WP_051302140.1 or WP_051302456.1 or (WP_029134233.1 and WP_084610329.1)

59. Molybdenum cofactor synthase
   2 H+ + Molybdate + Adenylated molybdopterin → AMP + Cu2+ + H2O + Molybdenum cofactor  (cytosol)
   Genes: WP_029132929.1

60. Gamma-glutamylcysteine synthetase, EC 6.3.2.2
   ATP + L-Cysteine + L-Glutamate → ADP + Gamma-L-Glutamyl-L-cysteine + H+ + Phosphate  (cytosol)
   Genes: WP_029132859.1 or WP_029134907.1

61. Glutathione synthetase, EC 6.3.2.3
   ATP + Gamma-L-Glutamyl-L-cysteine + Glycine → ADP + Reduced glutathione + H+ + Phosphate  (cytosol)
   Genes: WP_029133375.1

62. Formaldehyde glutathione ligase (spontaneous), EC 4.4.1.22
   Formaldehyde + Reduced glutathione ⇌ Hydroxymethylglutathione  (cytosol)
   Genes: none (spontaneous)

63. Formaldehyde dehydrogenase, EC 1.1.1, 1.1.1.284
   Hydroxymethylglutathione + NAD+ ⇌ S-Formylglutathione + H+ + NADH  (cytosol)
   Genes: WP_029131729.1

64. S-Formylglutathione hydralase, EC 3.1.2.12
   S-Formylglutathione + H2O → Formate + Reduced glutathione + H+  (cytosol)
   Genes: WP_029131728.1

65. Glutathione oxidoreductase, EC 1.8.1.7
   Oxidized glutathione + H+ + NADPH ⇌ 2 Reduced glutathione + NADP+  (cytosol)
   Genes: WP_029134416.1

66. Glutamyl-tRNA synthetase, EC 6.1.1.24
   ATP + L-Glutamate + TRNA (Glu) → AMP + L-Glutamyl-tRNA(Glu) + Diphosphate  (cytosol)
   Genes: WP_029132500.1 or WP_029134320.1

67. Glutamyl-tRNA reductase, EC 1.2.1.70
   L-Glutamyl-tRNA(Glu) + H+ + NADPH → L-Glutamate 1-semialdehyde + NADP+ + TRNA (Glu)  (cytosol)
   Genes: WP_029134776.1

68. Glutamate-1-semialdehyde aminotransferase, EC 5.4.3.8
   L-Glutamate 1-semialdehyde ⇌ 5-Amino-4-oxopentanoate  (cytosol)
   Genes: WP_029133244.1

69. Porphobilinogen synthase, EC 4.2.1.24
   2 5-Amino-4-oxopentanoate → H+ + 2 H2O + Porphobilinogen  (cytosol)
   Genes: WP_029134831.1

70. Hydroxymethylbilane synthase, EC 4.3.1.8
   H2O + 4 Porphobilinogen → Hydroxymethylbilane + 4 Ammonium  (cytosol)
   Genes: WP_029134817.1

71. Uroporphyrinogen-III synthase, EC 4.2.1.75
   Hydroxymethylbilane → H2O + Uroporphyrinogen III  (cytosol)
   Genes: WP_051302706.1

72. Uroporphyrinogen methyltransferase, EC 2.1.1.107
   2 S-Adenosyl-L-methionine + Uroporphyrinogen III → 2 S-Adenosyl-L-homocysteine + Dihydrosirohydrochlorin + H+  (cytosol)
   Genes: WP_029134818.1 or WP_029135146.1

73. Sirohydrochlorin dehydrogenase (NAD), EC 1.3.1.76
   Dihydrosirohydrochlorin + NAD+ → H+ + NADH + Sirohydrochlorin  (cytosol)
   Genes: WP_029135146.1

74. Uroporphyrinogen decarboxylase (uroporphyrinogen III), EC 4.1.1.37
   4 H+ + Uroporphyrinogen III → 4 CO2 + Coproporphyrinogen III  (cytosol)
   Genes: WP_051301805.1

75. Coproporphyrinogen oxidase (O2 required), EC 1.3.3.3
   Coproporphyrinogen III + 2 H+ + O2 → 2 CO2 + 2 H2O + Protoporphyrinogen IX  (cytosol)
   Genes: WP_029134915.1

76. Protoporphyrinogen oxidase (aerobic), EC 1.3.3.4
   1.5 O2 + Protoporphyrinogen IX → 3 H2O + Protoporphyrin  (cytosol)
   Genes: WP_029133239.1 or WP_051302659.1

77. Oxygen Independent coproporphyrinogen-III oxidase, EC 1.3.99.22
   2 S-Adenosyl-L-methionine + Coproporphyrinogen III → 2 CO2 + 2 5'-Deoxyadenosine + 2 L-Methionine + Protoporphyrinogen IX  (cytosol)
   Genes: WP_029132261.1 or WP_029135115.1 or WP_051301932.1

78. O-Phospho-4-hydroxy-L-threonine:2-oxoglutarate aminotransferase, EC 2.6.1.52
   L-Glutamate + 2-Oxo-3-hydroxy-4-phosphobutanoate ⇌ 2-Oxoglutarate + O-Phospho-4-hydroxy-L-threonine  (cytosol)
   Genes: WP_029132418.1

79. 4-amino-2-methyl-5-phosphomethylpyrimidine synthetase
   5-amino-1-(5-phospho-D-ribosyl)imidazole + H2O + NAD+ → 4-Amino-2-methyl-5-phosphomethylpyrimidine + 2 Formate + 3 H+ + NADH  (cytosol)
   Genes: WP_029132873.1

80. Phosphomethylpyrimidine kinase, EC 2.7.4.7
   4-Amino-2-methyl-5-phosphomethylpyrimidine + ATP → 2-Methyl-4-amino-5-hydroxymethylpyrimidine diphosphate + ADP  (cytosol)
   Genes: WP_029133243.1 or WP_084609982.1

81. 2-Methyl-4-amino-5-hydroxymethylpyrimidine diphosphatase
   2-Methyl-4-amino-5-hydroxymethylpyrimidine diphosphate + H2O → 4-Amino-2-methyl-5-phosphomethylpyrimidine + H+ + Phosphate  (cytosol)
   Genes: WP_029132411.1

82. Aspartate 1-decarboxylase, EC 4.1.1.15
   L-Aspartate + H+ → Beta-Alanine + CO2  (cytosol)
   Genes: WP_029132790.1

83. Pantothenate synthase, EC 6.3.2.1
   Beta-Alanine + ATP + (R)-Pantoate → AMP + H+ + (R)-Pantothenate + Diphosphate  (cytosol)
   Genes: WP_029134023.1

84. Pantothenate kinase, EC 2.7.1.33
   ATP + (R)-Pantothenate → D-4'-Phosphopantothenate + ADP + H+  (cytosol)
   Genes: WP_037375668.1

85. Phosphopantothenate-cysteine ligase, EC 6.3.2.5
   D-4'-Phosphopantothenate + CTP + L-Cysteine → N-((R)-4-Phosphopantothenoyl)-L-cysteine + CMP + H+ + Diphosphate  (cytosol)
   Genes: WP_029133648.1

86. Phosphopantothenoylcysteine decarboxylase, EC 4.1.1.36
   N-((R)-4-Phosphopantothenoyl)-L-cysteine + H+ → CO2 + Pantetheine 4'-phosphate  (cytosol)
   Genes: WP_029133648.1

87. Pantetheine-phosphate adenylyltransferase, EC 2.7.7.3
   ATP + H+ + Pantetheine 4'-phosphate → Dephospho-CoA + Diphosphate  (cytosol)
   Genes: WP_029134175.1

88. Dephospho-CoA kinase, EC 2.7.1.24
   ATP + Dephospho-CoA → ADP + CoA + H+  (cytosol)
   Genes: WP_029133314.1

89. L-aspartate oxidase
   L-Aspartate + Ubiquinone-8 → H+ + Iminoaspartate + Ubiquinol-8  (cytosol)
   Genes: WP_029132514.1

90. L-aspartate oxidase, EC 1.5.99
   L-Aspartate + Fumarate → H+ + Iminoaspartate + Succinate  (cytosol)
   Genes: WP_029132514.1

91. L-aspartate oxidase, EC 1.4.3.16
   L-Aspartate + O2 → H+ + Hydrogen peroxide + Iminoaspartate  (cytosol)
   Genes: WP_029132514.1

92. Biotin synthase (ala-L producing)
   L-Cysteine + Dethiobiotin → L-Alanine + Biotin + 2 H+  (cytosol)
   Genes: WP_051302109.1

93. Biotin synthase, EC 2.8.1.6
   S-Adenosyl-L-methionine + Dethiobiotin + Sulfur → Biotin + 5'-Deoxyadenosine + H+ + L-Methionine  (cytosol)
   Genes: WP_051302109.1

94. Cobinamide adenyltransferase, EC 2.5.1.17
   ATP + Cobinamide + H+ ⇌ Adenosyl cobinamide + Inorganic triphosphate  (cytosol)
   Genes: WP_029131702.1

95. Cob(I)alamin adenosyltransferase, EC 2.5.1.17
   ATP + Cob(I)alamin + H+ ⇌ Adenosylcobalamin + Inorganic triphosphate  (cytosol)
   Genes: WP_029131702.1

96. Cobinamide adenyltransferase
   ATP + Cobinamide + H2O → Adenosyl cobinamide + Phosphate + Diphosphate  (cytosol)
   Genes: WP_029131702.1

97. Cob(I)alamin adenosyltransferase, EC 2.5.1.17
   ATP + Cob(I)alamin + H2O → Adenosylcobalamin + Phosphate + Diphosphate  (cytosol)
   Genes: WP_029131702.1

98. Chorismate pyruvate lyase, EC 4.1.3.40
   Chorismate → 4-Hydroxybenzoate + Pyruvate  (cytosol)
   Genes: WP_037375012.1

99. Cyclic pyranopterin monophosphate synthase, EC 4.1.99.18
   GTP + H2O → Cyclic pyranopterin monophosphate + Diphosphate  (cytosol)
   Genes: (WP_029133672.1 and WP_029134341.1) or (WP_029133672.1 and WP_037375115.1)

100. 3,4-Dihydroxy-2-butanone-4-phosphate synthase, EC 4.1.99.12
   D-Ribulose 5-phosphate → 3,4-dihydroxy-2-butanone 4-phosphate + Formate + H+  (cytosol)
   Genes: WP_029131715.1

101. Riboflavin synthase, EC 2.5.1.78
   4-(1-D-Ribitylamino)-5-aminouracil + 3,4-dihydroxy-2-butanone 4-phosphate → 6,7-Dimethyl-8-(1-D-ribityl)lumazine + 2 H2O + Phosphate  (cytosol)
   Genes: WP_029131716.1 or WP_029134457.1

102. Riboflavin synthase, EC 2.5.1.9
   2 6,7-Dimethyl-8-(1-D-ribityl)lumazine → 4-(1-D-Ribitylamino)-5-aminouracil + Riboflavin  (cytosol)
   Genes: WP_029131714.1

103. Riboflavin kinase, EC 2.7.1.26
   ATP + Riboflavin → ADP + FMN + H+  (cytosol)
   Genes: WP_029134256.1

104. FMN adenylyltransferase, EC 2.7.7.2
   ATP + FMN + H+ → FAD + Diphosphate  (cytosol)
   Genes: WP_029134256.1

105. FMN reductase, EC 1.5.1.42
   FMN + H+ + NADH → Reduced FMN + NAD+  (cytosol)
   Genes: WP_029132797.1 or WP_029134820.1

106. FMN reductase, EC 1.5.1.39
   FMN + H+ + NADPH → Reduced FMN + NADP+  (cytosol)
   Genes: WP_029134820.1

107. Erythrose 4-phosphate dehydrogenase, EC 1.2.1.72
   D-Erythrose 4-phosphate + H2O + NAD+ ⇌ 4-Phospho-D-erythronate + 2 H+ + NADH  (cytosol)
   Genes: WP_029132391.1 or WP_029133146.1 or WP_029133356.1

108. Erythronate 4-phosphate (4per) dehydrogenase, EC 1.1.1.290
   4-Phospho-D-erythronate + NAD+ ⇌ H+ + NADH + 2-Oxo-3-hydroxy-4-phosphobutanoate  (cytosol)

109. FAD reductase, EC 1.5.1.45
   FAD + H+ + NADH → FADH2 + NAD+  (cytosol)
   Genes: WP_029134820.1

110. Fe(III) reduction
   FADH2 + 2 Fe3+ → FAD + 2 Fe2+ + 2 H+  (cytosol)
   Genes: WP_029134820.1

111. GDP diphosphokinase, EC 2.7.6.5
   ATP + GDP → AMP + H+ + Guanosine 3',5'-bis(diphosphate)  (cytosol)
   Genes: WP_029133888.1 or WP_037375015.1 or WP_084609646.1

112. Guanosine-3',5'-bis(diphosphate) 3'-diphosphatase, EC 3.1.7.2
   H2O + Guanosine 3',5'-bis(diphosphate) → GDP + Diphosphate  (cytosol)
   Genes: WP_037375015.1

113. Glutathione hydralase (periplasmic), EC 3.4.19, 3.4.19.13
   Reduced glutathione + H2O → Cys-Gly + L-Glutamate  (periplasm)
   Genes: WP_029134907.1 or WP_037375660.1

114. GTP cyclohydrolase I, EC 3.5.4.16
   GTP + H2O → 2-Amino-4-hydroxy-6-(erythro-1,2,3-trihydroxypropyl)dihydropteridine triphosphate + Formate + H+  (cytosol)
   Genes: WP_029131734.1 or WP_029133768.1

115. Dihydroneopterin triphosphate pyrophosphatase, EC 3.6.1.67
   2-Amino-4-hydroxy-6-(erythro-1,2,3-trihydroxypropyl)dihydropteridine triphosphate + H2O → Dihydroneopterin monophosphate + H+ + Diphosphate  (cytosol)
   Genes: WP_013721908.1 or WP_029131834.1 or WP_029133317.1 or WP_037374581.1 or WP_037374946.1 or WP_037375165.1 or WP_051301924.1

116. Dihydroneopterin monophosphate dephosphorylase, EC 3.6.1.-
   Dihydroneopterin monophosphate + H2O → Dihydroneopterin + Phosphate  (cytosol)
   Genes: WP_013721908.1 or WP_029131834.1 or WP_037374946.1 or WP_037375165.1 or WP_051301924.1

117. Dihydroneopterin aldolase reversible, EC 4.1.2.25
   Dihydroneopterin ⇌ 6-hydroxymethyl dihydropterin + Glycolaldehyde  (cytosol)
   Genes: WP_029132019.1

118. 6-hydroxymethyl-dihydropterin pyrophosphokinase, EC 2.7.6.3
   6-hydroxymethyl dihydropterin + ATP → 6-hydroxymethyl-dihydropterin pyrophosphate + AMP + H+  (cytosol)
   Genes: WP_029132020.1 or WP_029134026.1

119. GTP cyclohydrolase II (25drapp), EC 3.5.4.25
   GTP + 3 H2O → 2,5-Diamino-6-(ribosylamino)-4-(3H)-pyrimidinone 5'-phosphate + Formate + 2 H+ + Diphosphate  (cytosol)

120. Diaminohydroxyphosphoribosylaminopryrimidine deaminase (25drapp), EC 3.5.4.26
   2,5-Diamino-6-(ribosylamino)-4-(3H)-pyrimidinone 5'-phosphate + H+ + H2O → 5-Amino-6-(5'-phosphoribosylamino)uracil + Ammonium  (cytosol)
   Genes: WP_029131713.1

121. 5-amino-6-(5-phosphoribosylamino)uracil reductase, EC 1.1.1.193
   5-Amino-6-(5'-phosphoribosylamino)uracil + H+ + NADPH → 5-Amino-6-(5'-phosphoribitylamino)uracil + NADP+  (cytosol)
   Genes: WP_029131713.1

122. Pyrimidine phosphatase, EC 3.1.3.-
   5-Amino-6-(5'-phosphoribitylamino)uracil + H2O → 4-(1-D-Ribitylamino)-5-aminouracil + Phosphate  (cytosol)
   Genes: WP_029133162.1

123. GTP diphosphokinase, EC 2.7.6.5
   ATP + GTP → AMP + Guanosine 3'-diphosphate 5'-triphosphate + H+  (cytosol)
   Genes: WP_029133888.1 or WP_084609646.1

124. Guanosine 3'-diphosphate 5'-triphosphate 3'-diphosphatase, EC 3.1.7.2
   Guanosine 3'-diphosphate 5'-triphosphate + H2O → GTP + Diphosphate  (cytosol)
   Genes: WP_037375015.1

125. Guanosine-5'-triphosphate,3'-diphosphate diphosphatase, EC 3.6.1.40
   Guanosine 3'-diphosphate 5'-triphosphate + H2O → H+ + Phosphate + Guanosine 3',5'-bis(diphosphate)  (cytosol)
   Genes: WP_029133507.1

126. Hydroxymethylpyrimidine kinase (ATP), EC 2.7.1.49
   4-Amino-5-hydroxymethyl-2-methylpyrimidine + ATP → 4-Amino-2-methyl-5-phosphomethylpyrimidine + ADP + H+  (cytosol)
   Genes: WP_029132504.1 or WP_029133243.1 or WP_084609982.1

127. Isochorismate synthase, EC 5.4.4.2
   Chorismate ⇌ Isochorismate  (cytosol)
   Genes: WP_029133188.1

128. Lipoyl(octanoyl) transferase
   H+ + Octanoyl-ACP (n-C8:0ACP) → Acyl carrier protein + Octanoate (protein bound)  (cytosol)
   Genes: WP_084610258.1

129. 3-methyl-2-oxobutanoate hydroxymethyltransferase, EC 2.1.2.11
   3-Methyl-2-oxobutanoate + H2O + 5,10-Methylenetetrahydrofolate → 2-Dehydropantoate + 5,6,7,8-Tetrahydrofolate  (cytosol)
   Genes: WP_029134024.1

130. 2-dehydropantoate 2-reductase, EC 1.1.1.169
   2-Dehydropantoate + H+ + NADPH → NADP+ + (R)-Pantoate  (cytosol)
   Genes: WP_029133119.1

131. NAD diphosphatase, EC 3.6.1.9
   H2O + NAD+ → AMP + 2 H+ + NMN  (cytosol)
   Genes: WP_029133771.1 or WP_029133964.1

132. Nicotinamide-nucleotide adenylyltransferase, EC 2.7.7.18
   ATP + H+ + NMN → NAD+ + Diphosphate  (cytosol)
   Genes: WP_029133657.1

133. NAD kinase, EC 2.7.1.23
   ATP + NAD+ → ADP + H+ + NADP+  (cytosol)
   Genes: WP_029134387.1

134. NAD nucleosidase, EC 3.5.1.-
   H2O + NAD+ → ADPribose + H+ + Nicotinamide  (cytosol)

135. Nicotinamidase, EC 3.5.1.19
   H2O + Nicotinamide → Nicotinate + Ammonium  (cytosol)
   Genes: WP_029132754.1

136. NAD synthase (nh3), EC 6.3.1.5
   ATP + Deamino-NAD+ + Ammonium → AMP + H+ + NAD+ + Diphosphate  (cytosol)
   Genes: WP_029133305.1

137. Nmn hydrolysis, EC 3.1.3.5
   H2O + NMN → Phosphate + N Ribosylnicotinamide C11H15N2O5  (extracellular space)
   Genes: WP_084609924.1

138. Ribosylnicotinamide kinase, EC 2.7.1.22
   ATP + N Ribosylnicotinamide C11H15N2O5 → ADP + H+ + NMN  (cytosol)
   Genes: WP_029132329.1

139. O-succinylbenzoate-CoA synthase, EC 4.2.1.113
   2-Succinyl-6-hydroxy-2,4-cyclohexadiene-1-carboxylate → H2O + O-Succinylbenzoate  (cytosol)
   Genes: WP_029133191.1

140. O-succinylbenzoate-CoA ligase, EC 6.2.1.26
   ATP + CoA + O-Succinylbenzoate → AMP + Diphosphate + O-Succinylbenzoyl-CoA  (cytosol)
   Genes: WP_084609974.1

141. 1,4-dihydroxy-2-napthoyl-CoA synthase
   H+ + O-Succinylbenzoyl-CoA → 1,4-dihydroxy-2-napthoyl-CoA + H2O  (cytosol)
   Genes: WP_029133189.1

142. 1,4-dihydroxy-2-napthoyl-CoA thioesterase
   1,4-dihydroxy-2-napthoyl-CoA + H2O → CoA + 1,4-Dihydroxy-2-naphthoate + H+  (cytosol)
   Genes: WP_029131762.1

143. Naphthoate synthase, EC 4.1.3.36
   O-Succinylbenzoyl-CoA → CoA + 1,4-Dihydroxy-2-naphthoate  (cytosol)
   Genes: WP_029133189.1 or WP_029135184.1

144. Tyrosine lyase, EC 4.1.99.19
   S-Adenosyl-L-methionine + NADPH + L-Tyrosine → P-Cresol + 5'-Deoxyadenosine + Dehydroglycine + H+ + L-Methionine + NADP+  (cytosol)
   Genes: WP_029132871.1